Pathway: Inositol phosphate metabolism - Vulcanisaeta distributa
KEGG pathway vdi00562
Organism: Vulcanisaeta distributa (Prokaryotes > Archaea > Thermoproteota > Vulcanisaeta)
Projected from a reference pathway through KEGG orthologs, so not all of it need apply to this organism.
Class: Metabolism > Carbohydrate metabolism

## Reactions
  1D-myo-Inositol 3-phosphate => myo-Inositol. 1D-myo-Inositol 3-phosphate + H2O <=> myo-Inositol + Orthophosphate (R01187, EC 3.1.3.25). Catalysed by myo-inositol-1(or 4)-monophosphatase: Vdis_0244.
  Inositol 1-phosphate => myo-Inositol. Inositol 1-phosphate + H2O <=> myo-Inositol + Orthophosphate (R01185, EC 3.1.3.25). Catalysed by myo-inositol-1(or 4)-monophosphatase: Vdis_0244.
  Glycerone phosphate => D-Glyceraldehyde 3-phosphate. D-Glyceraldehyde 3-phosphate <=> Glycerone phosphate (R01015, EC 5.3.1.1). Catalysed by triosephosphate isomerase (TIM): Vdis_1254.
  myo-Inositol 4-phosphate => myo-Inositol. myo-Inositol 4-phosphate + H2O <=> myo-Inositol + Orthophosphate (R01186, EC 3.1.3.25). Catalysed by myo-inositol-1(or 4)-monophosphatase: Vdis_0244.
  D-Glucose 6-phosphate <=> 1D-myo-Inositol 3-phosphate (R07324, EC 5.5.1.4). Catalysed by myo-inositol-1-phosphate synthase: Vdis_1463.
